1336250.3 (emmamglass/ProbioticsAndWomensHealth): Methane metabolism
Organism: Hallella seregens ATCC 51272
6 reactions and 6 genes.
The model file names no subsystems; reactions are grouped by the subsystem or pathway that their identifiers have in BiGG, VMH, KEGG or MetaCyc, so a group may be only a fragment of its pathway.
Identifiers like pdt:Prede_0276 are KEGG genes, often of other species, which seem to stand in for this genome's matching genes.

1. Fructose-Bisphosphate Aldolase, Putative, EC 4.1.2.13
   Glyceraldehyde3-phosphate + Glycerone-phosphate <-> D-fructose-1,6-bisphosphate  (cytosol)
   Genes: pdt:Prede_0276

2. Fructose-1,6-Bisphosphatase, Putative / D-Fructose-1,6-Bisphosphate 1-Phosphohydrolase, Putative / Fbpase, Putative, EC 3.1.3.11
   H2O + D-fructose-1,6-bisphosphate <-> D-fructose-6-phosphate + Phosphate  (cytosol)
   Genes: pdt:Prede_0600

3. S-FORMYLGLUTATHIONE-HYDROLASE-RXN, EC 3.1.2.12
   S-Formylglutathione + H2O <-> GSH + Formate + H+  (cytosol)
   Genes: pgi:PG_0425

4. Formate dehydrogenase (NADP+), EC 1.17.1.10, 1.2.1.43
   NADP + Formate -> NADPH + CO2  (cytosol)
   Genes: psel:GM415_12865

5. rxn07849, EC 1.2.99.5
   Formylmethanofuran + H2O <-> Methanofuran + Formate  (cytosol)
   Genes: mhz:Metho_1080

6. 5,10-methylenetetrahydromethanopterin:glycine hydroxymethyltransferase, EC 2.1.2.-, 2.1.2.1
   H4MPT + L-Serine <-> 5,10-Methylenetetrahydromethanopterin + H2O + Glycine  (cytosol)
   Genes: pdt:Prede_0759

Genes: pdt:Prede_0276, pgi:PG_0425, pdt:Prede_0600, pdt:Prede_0759, psel:GM415_12865, mhz:Metho_1080